Fe-Mo cofactor biosynthesis in Acetobacterium woodii DSM 1030

Class: Cofactor biosynthesis. Proteins placed by automatic annotation (unreviewed entries).

Other members. Genes: nifB (Awo_c07880, H6LKJ2), nifE3 (Awo_c07890, H6LKJ3)
